1-deoxy-D-xylulose 5-phosphate biosynthesis in Methylobacterium tarhaniae

Class: Metabolic intermediate biosynthesis. Proteins placed by automatic annotation (unreviewed entries).

Other members. Genes: VQ03_29790 (A0A0J6S552)
